Protein modification > phosphorylation > protein kinase (ULK)
Brachypodium distachyon, MapMan bin assignment (PLAZA 5.0)

Identifier: 18.4.17
Parent bin: Protein modification > phosphorylation

Genes assigned to this bin (5):
- LOC100836727 (serine/threonine-protein kinase ATG1t)
- LOC100834098 (serine/threonine-protein kinase RUNKEL)
- LOC100843914 (serine/threonine-protein kinase TIO)
- LOC100842074 (serine/threonine-protein kinase ATG1a)
- LOC100834464 (serine/threonine-protein kinase ATG1c)
